Monobactam biosynthesis - Arthrobacter sp. PAMC25564
KEGG pathway artp00261
Organism: Arthrobacter sp. PAMC25564 (Prokaryotes > Bacteria > Actinomycetota > Arthrobacter)
The steps and any description are KEGG's general ones. This genome's genes are matched to them by orthology.
Class: Metabolism > Biosynthesis of other secondary metabolites

Monobactams are beta-lactam antibiotics containing a monocyclic beta-lactam nucleus, which is structurally different from penicillin and cephalosporin core structures with another fused ring. This diagram shows biosynthesis of nocardicin A, a naturally occurring monobactam, via the pentapeptide formed by condensation of L-4-hydroxyphenylglycine (L-pHPG), L-arginine and L-serine. Other naturally occurring monobactams are also shown but the biosynthetic pathway is not yet fully characterized. Sulfazecin and other 3-aminomonobactamic acid derivatives are derived from serine or threonine, and tabtoxinine-beta-lactam is a phytotoxin. Aztreonam, a synthetic monobactam originally isolated as SQ 26,180 from Chromobacterium violaceum, is the first clinically used monobactam.

Reactions
L-Aspartate => 4-Phospho-L-aspartate. ATP + L-Aspartate <=> ADP + 4-Phospho-L-aspartate (R00480, EC 2.7.2.4). Catalysed by aspartate kinase: E5206_00825.
Sulfate => Adenylyl sulfate. ATP + Sulfate <=> Diphosphate + Adenylyl sulfate (R00529, EC 2.7.7.4). Catalysed by sulfate adenylyltransferase subunit 1: E5206_06390; sulfate adenylyltransferase subunit 2: cysD (E5206_06385).
Pyruvate + L-Aspartate 4-semialdehyde => (2S,4S)-4-Hydroxy-2,3,4,5-tetrahydrodipicolinate. L-Aspartate 4-semialdehyde + Pyruvate <=> (2S,4S)-4-Hydroxy-2,3,4,5-tetrahydrodipicolinate + H2O (R10147, EC 4.3.3.7). Catalysed by 4-hydroxy-tetrahydrodipicolinate synthase: E5206_02825, E5206_16265.
(2S,4S)-4-Hydroxy-2,3,4,5-tetrahydrodipicolinate => 2,3,4,5-Tetrahydrodipicolinate. 2,3,4,5-Tetrahydrodipicolinate + NAD+ + H2O <=> (2S,4S)-4-Hydroxy-2,3,4,5-tetrahydrodipicolinate + NADH + H+ (R04198, EC 1.17.1.8). Catalysed by 4-hydroxy-tetrahydrodipicolinate reductase: E5206_16290.
(2S,4S)-4-Hydroxy-2,3,4,5-tetrahydrodipicolinate => 2,3,4,5-Tetrahydrodipicolinate. 2,3,4,5-Tetrahydrodipicolinate + NADP+ + H2O <=> (2S,4S)-4-Hydroxy-2,3,4,5-tetrahydrodipicolinate + NADPH + H+ (R04199, EC 1.17.1.8). Catalysed by 4-hydroxy-tetrahydrodipicolinate reductase: E5206_16290.

Other genes on the map
asd (E5206_06840): aspartate-semialdehyde dehydrogenase [K00133; EC 1.2.1.11]

Compounds on the reference map, across all species
S-Adenosyl-L-methionine; Pyruvate; L-Aspartate; Sulfate; L-Arginine; L-Serine; L-Tyrosine; L-Threonine; Adenylyl sulfate; L-Aspartate 4-semialdehyde; Isonocardicin A; 3-(4-Hydroxyphenyl)pyruvate; Nocardicin E; Nocardicin A; 4-Phospho-L-aspartate; (S)-4-Hydroxymandelate; 4-Hydroxyphenylglyoxylate; 2,3,4,5-Tetrahydrodipicolinate; N-Acetyl-L-2-amino-6-oxopimelate; L-4-Hydroxyphenylglycine; SQ 26180; Nocardicin C; Isonocardicin C; Nocardicin G; (2S,4S)-4-Hydroxy-2,3,4,5-tetrahydrodipicolinate; C20911; C20912; C20913; C20914; C20915; C20916; Tabtoxin; Tabtoxinine-beta-lactam; Isotabtoxin; Tabtoxinine-delta-lactam; N1-Acetyl-tabtoxinine-beta-lactam; Sulfazecin; MM 42842; 3alpha-Hydroxy-3-aminoacylmonobactamic acid

Related pathways
Alanine, aspartate and glutamate metabolism; Glycine, serine and threonine metabolism; Lysine biosynthesis; Phenylalanine, tyrosine and tryptophan biosynthesis
